A KEGG organism pathway
Organism: Hahella chejuensis (Prokaryotes > Bacteria > other Gammaproteobacteria > Hahella)
Genes are placed on KEGG's reference pathway by orthology. The organism may not use every step.

Reaction sequence 1
1) L-Leucine <=> 4-Methyl-2-oxopentanoate. L-Leucine + 2-Oxoglutarate <=> 4-Methyl-2-oxopentanoate + L-Glutamate (R01090, EC 2.6.1.42). Catalysed by branched-chain amino acid aminotransferase: ilvE2 (HCH_06836), ilvE1 (HCH_01045).
2) 4-Methyl-2-oxopentanoate + Enzyme N6-(lipoyl)lysine => [Dihydrolipoyllysine-residue (2-methylpropanoyl)transferase] S-(3-methylbutanoyl)dihydrolipoyllysine. 4-Methyl-2-oxopentanoate + Thiamin diphosphate <=> 3-Methyl-1-hydroxybutyl-ThPP + CO2 (R07601, EC 1.2.4.4). Catalysed by 2-oxoisovalerate dehydrogenase E1 component subunit alpha: HCH_03687; 2-oxoisovalerate dehydrogenase E1 component subunit beta: HCH_03686; 2-oxoisovalerate dehydrogenase E1 component: HCH_06123. Then: 3-Methyl-1-hydroxybutyl-ThPP + Enzyme N6-(lipoyl)lysine <=> [Dihydrolipoyllysine-residue (2-methylpropanoyl)transferase] S-(3-methylbutanoyl)dihydrolipoyllysine + Thiamin diphosphate (R07602, EC 1.2.4.4). Catalysed by 2-oxoisovalerate dehydrogenase E1 component subunit alpha: HCH_03687; 2-oxoisovalerate dehydrogenase E1 component subunit beta: HCH_03686; 2-oxoisovalerate dehydrogenase E1 component: HCH_06123.
3) [Dihydrolipoyllysine-residue (2-methylpropanoyl)transferase] S-(3-methylbutanoyl)dihydrolipoyllysine => 3-Methylbutanoyl-CoA + Enzyme N6-(dihydrolipoyl)lysine. 3-Methylbutanoyl-CoA + Enzyme N6-(dihydrolipoyl)lysine <=> CoA + [Dihydrolipoyllysine-residue (2-methylpropanoyl)transferase] S-(3-methylbutanoyl)dihydrolipoyllysine (R04097, EC 2.3.1.168). Catalysed by 2-oxoisovalerate dehydrogenase E2 component (dihydrolipoyl transacylase): sucB1 (HCH_03685).
4) Enzyme N6-(dihydrolipoyl)lysine => Enzyme N6-(lipoyl)lysine. Enzyme N6-(dihydrolipoyl)lysine + NAD+ <=> Enzyme N6-(lipoyl)lysine + NADH + H+ (R07618, EC 1.8.1.4). Catalysed by dihydrolipoyl dehydrogenase: lpdA2 (HCH_04743), HCH_00152, lpdA1 (HCH_00873).
5) From the product of step 3: 3-Methylbutanoyl-CoA => 3-Methylcrotonyl-CoA. 3-Methylbutanoyl-CoA + FAD <=> 3-Methylcrotonyl-CoA + FADH2 (R04095, EC 1.3.8.4, 1.3.8.7). Catalysed by acyl-CoA dehydrogenase: HCH_01061, HCH_02846, HCH_06638; isovaleryl-CoA dehydrogenase: HCH_03943.
6) 3-Methylcrotonyl-CoA => 3-Methylglutaconyl-CoA. ATP + 3-Methylcrotonyl-CoA + HCO3- <=> ADP + Orthophosphate + 3-Methylglutaconyl-CoA (R04138, EC 6.4.1.4). Catalysed by 3-methylcrotonyl-CoA carboxylase alpha subunit: HCH_03946; 3-methylcrotonyl-CoA carboxylase beta subunit: HCH_03944.
7) 3-Methylglutaconyl-CoA <=> (S)-3-Hydroxy-3-methylglutaryl-CoA. (S)-3-Hydroxy-3-methylglutaryl-CoA <=> 3-Methylglutaconyl-CoA + H2O (R02085, EC 4.2.1.18). Catalysed by methylglutaconyl-CoA hydratase: HCH_03945.
8) (S)-3-Hydroxy-3-methylglutaryl-CoA => Acetoacetate. (S)-3-Hydroxy-3-methylglutaryl-CoA <=> Acetyl-CoA + Acetoacetate (R01360, EC 4.1.3.4). Catalysed by hydroxymethylglutaryl-CoA lyase: HCH_03947.

Further reactions
  L-Leucine <=> 4-Methyl-2-oxopentanoate. L-Leucine + H2O + NAD+ <=> 4-Methyl-2-oxopentanoate + Ammonia + NADH + H+ (R01088, EC 1.4.1.9). Catalysed by leucine dehydrogenase: HCH_00319.
  3-Methyl-2-oxobutanoic acid + Thiamin diphosphate => 2-Methyl-1-hydroxypropyl-ThPP. 3-Methyl-2-oxobutanoic acid + Thiamin diphosphate <=> 2-Methyl-1-hydroxypropyl-ThPP + CO2 (R07599, EC 1.2.4.4). Catalysed by 2-oxoisovalerate dehydrogenase E1 component subunit alpha: HCH_03687; 2-oxoisovalerate dehydrogenase E1 component subunit beta: HCH_03686; 2-oxoisovalerate dehydrogenase E1 component: HCH_06123.
  2-Methyl-1-hydroxypropyl-ThPP + Enzyme N6-(lipoyl)lysine <=> [Dihydrolipoyllysine-residue (2-methylpropanoyl)transferase] S-(2-methylpropanoyl)dihydrolipoyllysine + Thiamin diphosphate (R07600, EC 1.2.4.4). Catalysed by 2-oxoisovalerate dehydrogenase E1 component subunit alpha: HCH_03687; 2-oxoisovalerate dehydrogenase E1 component subunit beta: HCH_03686; 2-oxoisovalerate dehydrogenase E1 component: HCH_06123.
  (S)-3-Methyl-2-oxopentanoic acid + Thiamin diphosphate => 2-Methyl-1-hydroxybutyl-ThPP. (S)-3-Methyl-2-oxopentanoic acid + Thiamin diphosphate <=> 2-Methyl-1-hydroxybutyl-ThPP + CO2 (R07603, EC 1.2.4.4). Catalysed by 2-oxoisovalerate dehydrogenase E1 component subunit alpha: HCH_03687; 2-oxoisovalerate dehydrogenase E1 component subunit beta: HCH_03686; 2-oxoisovalerate dehydrogenase E1 component: HCH_06123.
  Enzyme N6-(lipoyl)lysine + 2-Methyl-1-hydroxybutyl-ThPP => [Dihydrolipoyllysine-residue (2-methylpropanoyl)transferase] S-(2-methylbutanoyl)dihydrolipoyllysine + Thiamin diphosphate. 2-Methyl-1-hydroxybutyl-ThPP + Enzyme N6-(lipoyl)lysine <=> [Dihydrolipoyllysine-residue (2-methylpropanoyl)transferase] S-(2-methylbutanoyl)dihydrolipoyllysine + Thiamin diphosphate (R07604, EC 1.2.4.4). Catalysed by 2-oxoisovalerate dehydrogenase E1 component subunit alpha: HCH_03687; 2-oxoisovalerate dehydrogenase E1 component subunit beta: HCH_03686; 2-oxoisovalerate dehydrogenase E1 component: HCH_06123.
  [Dihydrolipoyllysine-residue (2-methylpropanoyl)transferase] S-(2-methylbutanoyl)dihydrolipoyllysine => (S)-2-Methylbutanoyl-CoA + Enzyme N6-(dihydrolipoyl)lysine. (S)-2-Methylbutanoyl-CoA + Enzyme N6-(dihydrolipoyl)lysine <=> CoA + [Dihydrolipoyllysine-residue (2-methylpropanoyl)transferase] S-(2-methylbutanoyl)dihydrolipoyllysine (R03174, EC 2.3.1.168). Catalysed by 2-oxoisovalerate dehydrogenase E2 component (dihydrolipoyl transacylase): sucB1.
  (S)-2-Methylbutanoyl-CoA => 2-Methylbut-2-enoyl-CoA. (S)-2-Methylbutanoyl-CoA + Acceptor <=> 2-Methylbut-2-enoyl-CoA + Reduced acceptor (R03172, EC 1.3.8.7). Catalysed by acyl-CoA dehydrogenase: HCH_01061, HCH_02846, HCH_06638.
  2-Methylbut-2-enoyl-CoA => (2S,3S)-3-Hydroxy-2-methylbutanoyl-CoA. (2S,3S)-3-Hydroxy-2-methylbutanoyl-CoA <=> 2-Methylbut-2-enoyl-CoA + H2O (R04204, EC 4.2.1.17). Catalysed by 3-hydroxyacyl-CoA dehydrogenase / enoyl-CoA hydratase / 3-hydroxybutyryl-CoA epimerase: fadB (HCH_02185), HCH_03409; 3-hydroxyacyl-CoA dehydrogenase / enoyl-CoA hydratase / 3-hydroxybutyryl-CoA epimerase / enoyl-CoA isomerase: HCH_04756.
  (2S,3S)-3-Hydroxy-2-methylbutanoyl-CoA <=> 2-Methylacetoacetyl-CoA. (2S,3S)-3-Hydroxy-2-methylbutanoyl-CoA + NAD+ <=> 2-Methylacetoacetyl-CoA + NADH + H+ (R04203, EC 1.1.1.35). Catalysed by 3-hydroxyacyl-CoA dehydrogenase / enoyl-CoA hydratase / 3-hydroxybutyryl-CoA epimerase: fadB, HCH_03409; 3-hydroxyacyl-CoA dehydrogenase / enoyl-CoA hydratase / 3-hydroxybutyryl-CoA epimerase / enoyl-CoA isomerase: HCH_04756.
  2-Methylacetoacetyl-CoA => Propanoyl-CoA + Acetyl-CoA. Propanoyl-CoA + Acetyl-CoA <=> CoA + 2-Methylacetoacetyl-CoA (R00927, EC 2.3.1.16). Catalysed by acetyl-CoA acyltransferase: HCH_04754.
  Acetyl-CoA <=> Acetoacetyl-CoA. 2 Acetyl-CoA <=> CoA + Acetoacetyl-CoA (R00238, EC 2.3.1.16, 2.3.1.9). Catalysed by acetyl-CoA C-acetyltransferase: HCH_01365, HCH_05299, HCH_02186, HCH_03408; acetyl-CoA acyltransferase: HCH_04754.
  [Dihydrolipoyllysine-residue (2-methylpropanoyl)transferase] S-(2-methylpropanoyl)dihydrolipoyllysine => 2-Methylpropanoyl-CoA + Enzyme N6-(dihydrolipoyl)lysine. 2-Methylpropanoyl-CoA + Enzyme N6-(dihydrolipoyl)lysine <=> CoA + [Dihydrolipoyllysine-residue (2-methylpropanoyl)transferase] S-(2-methylpropanoyl)dihydrolipoyllysine (R02662, EC 2.3.1.168). Catalysed by 2-oxoisovalerate dehydrogenase E2 component (dihydrolipoyl transacylase): sucB1.
  2-Methylpropanoyl-CoA => 2-Methylprop-2-enoyl-CoA. 2-Methylpropanoyl-CoA + Acceptor <=> 2-Methylprop-2-enoyl-CoA + Reduced acceptor (R02661, EC 1.3.8.7). Catalysed by acyl-CoA dehydrogenase: HCH_01061, HCH_02846, HCH_06638.
  2-Methylprop-2-enoyl-CoA => (S)-3-Hydroxyisobutyryl-CoA. 2-Methylprop-2-enoyl-CoA + H2O <=> (S)-3-Hydroxyisobutyryl-CoA (R04224, EC 4.2.1.17). Catalysed by 3-hydroxyacyl-CoA dehydrogenase / enoyl-CoA hydratase / 3-hydroxybutyryl-CoA epimerase: fadB, HCH_03409; 3-hydroxyacyl-CoA dehydrogenase / enoyl-CoA hydratase / 3-hydroxybutyryl-CoA epimerase / enoyl-CoA isomerase: HCH_04756.
  (S)-3-Hydroxyisobutyrate <=> (S)-Methylmalonate semialdehyde. (S)-3-Hydroxyisobutyrate + NAD+ <=> (S)-Methylmalonate semialdehyde + NADH + H+ (R05066, EC 1.1.1.31). Catalysed by 3-hydroxyisobutyrate dehydrogenase: mmsB (HCH_00638).
  3-Methylcrotonyl-CoA <=> 3-Hydroxyisovaleryl-CoA. 3-Hydroxyisovaleryl-CoA <=> 3-Methylcrotonyl-CoA + H2O (R04137, EC 4.2.1.17). Catalysed by 3-hydroxyacyl-CoA dehydrogenase / enoyl-CoA hydratase / 3-hydroxybutyryl-CoA epimerase: fadB, HCH_03409; 3-hydroxyacyl-CoA dehydrogenase / enoyl-CoA hydratase / 3-hydroxybutyryl-CoA epimerase / enoyl-CoA isomerase: HCH_04756.
  Acetoacetate => Acetoacetyl-CoA. ATP + Acetoacetate + CoA <=> AMP + Diphosphate + Acetoacetyl-CoA (R01357, EC 6.2.1.16). Catalysed by acetoacetyl-CoA synthetase: HCH_03948.
  L-Valine <=> 3-Methyl-2-oxobutanoic acid. L-Valine + 2-Oxoglutarate <=> 3-Methyl-2-oxobutanoic acid + L-Glutamate (R01214, EC 2.6.1.42). Catalysed by branched-chain amino acid aminotransferase: ilvE2, ilvE1.
  L-Valine <=> 3-Methyl-2-oxobutanoic acid. L-Valine + H2O + NAD+ <=> 3-Methyl-2-oxobutanoic acid + Ammonia + NADH + H+ (R01434, EC 1.4.1.9). Catalysed by leucine dehydrogenase: HCH_00319.
  2-Methyl-3-oxopropanoate => Propanoyl-CoA. 2-Methyl-3-oxopropanoate + CoA + NAD+ <=> Propanoyl-CoA + CO2 + NADH + H+ (R00922, EC 1.2.1.27). Catalysed by malonate-semialdehyde dehydrogenase (acetylating) / methylmalonate-semialdehyde dehydrogenase: mmsA1 (HCH_00642), mmsA2 (HCH_01157).
  L-Isoleucine <=> (S)-3-Methyl-2-oxopentanoic acid. L-Isoleucine + 2-Oxoglutarate <=> (S)-3-Methyl-2-oxopentanoic acid + L-Glutamate (R02199, EC 2.6.1.42). Catalysed by branched-chain amino acid aminotransferase: ilvE2, ilvE1.

This pathway is Valine, leucine and isoleucine degradation - Hahella chejuensis.
KEGG pathway hch00280
Class: Metabolism > Amino acid metabolism

Modules complete in this genome
  Leucine degradation, leucine => acetoacetate + acetyl-CoA (M00036)
